Gluconeogenesis in Metschnikowia bicuspidata var. bicuspidata NRRL YB-4993

Class: Carbohydrate biosynthesis. Proteins placed by automatic annotation (unreviewed entries).

Member: triose-phosphate isomerase (EC 5.3.1.1). Genes: METBIDRAFT_40966 (A0A1A0HCY3)
  D-glyceraldehyde 3-phosphate = dihydroxyacetone phosphate [RHEA:18585]
Member: phosphoenolpyruvate carboxykinase (ATP) (EC 4.1.1.49). Genes: METBIDRAFT_108815 (A0A1A0HI96)
  oxaloacetate + ATP = phosphoenolpyruvate + ADP + CO2 [RHEA:18617]
Member: pyruvate carboxylase (EC 6.4.1.1). Genes: METBIDRAFT_78404 (A0A1A0HBT0)
  hydrogencarbonate + pyruvate + ATP = oxaloacetate + ADP + phosphate + H(+) [RHEA:20844]
